Purine biosynthesis in Thermodesulfomicrobium WS

Genome GCF_027925145.1 (Thermodesulfobacteriota); 14 of 20 orthologous groups present.

- PurF, Glutamine phosphoribosylpyrophosphate amidotransferase (COG0034; EC 2.4.2.14): QMF81_RS09650 (WP_281750597.1, 468 aa)
- PurD, Phosphoribosylamine-glycine ligase (COG0151; EC 6.3.4.13): QMF81_RS04765 (WP_281752529.1, 425 aa)
- PurN, Folate-dependent phosphoribosylglycinamide formyltransferase (COG0299; EC 2.1.2.2): QMF81_RS05390 (WP_281752762.1, 228 aa)
- PurL1, Phosphoribosylformylglycinamidine (FGAM) synthase, synthetase domain (COG0046; EC 6.3.5.3): QMF81_RS03300 (WP_281751997.1, 990 aa)
- PurL2, Phosphoribosylformylglycinamidine (FGAM) synthase, glutamine amidotransferase domain (COG0047; EC 6.3.5.3): QMF81_RS08395 (WP_281750360.1, 269 aa)
- PurM, Phosphoribosylaminoimidazole (AIR) synthetase (COG0150; EC 6.3.3.1): QMF81_RS08695 (WP_281750413.1, 348 aa)
- PurE, Phosphoribosylcarboxyaminoimidazole (NCAIR) mutase (COG0041; EC 5.4.99.18): QMF81_RS04760 (WP_281752527.1, 161 aa)
- PurC, Phosphoribosylaminoimidazole-succinocarboxamide (SAICAR) synthase (COG0152; EC 6.3.2.6): QMF81_RS03820 (WP_281752171.1, 301 aa)
- PurB, Adenylosuccinate lyase (COG0015; EC 4.3.2.2): QMF81_RS03160 (WP_281751943.1, 432 aa)
- PurH, Phosphoribosylaminoimidazolecarboxamide formyltransferase (AICAR transformylase) (COG0138; EC 2.1.2.3): QMF81_RS02605 (WP_281751754.1, 424 aa), QMF81_RS11290 (WP_281750903.1, 196 aa)
- PurA, Adenylosuccinate synthase (COG0104; EC 6.3.4.4): QMF81_RS03270 (WP_281751984.1, 425 aa)
- GuaB, IMP dehydrogenase/GMP reductase (COG0516; EC 1.1.1.205): QMF81_RS05615 (WP_281752844.1, 486 aa)
- GuaA1, GMP synthase, glutamine amidotransferase domain (COG0518; EC 6.3.5.2): QMF81_RS01930 (WP_281751513.1, 238 aa), QMF81_RS05620 (WP_281752846.1, 513 aa)
- GuaA2, GMP synthase, PP-ATPase domain/subunit (COG0519; EC 6.3.5.2): QMF81_RS05620 (WP_281752846.1, 513 aa)
Not found in this genome: PurT (COG0027), PurU (COG0788), PurS (COG1828), PurK (COG0026), PurP (COG1759), PurO (COG3363)
